Organism: Mageeibacillus indolicus UPII9-5. Proteins placed by automatic annotation (unreviewed entries).

Sub-pathway: acetyl-CoA from acetate
Step 1 of 2: acetate kinase (EC 2.7.2.1). Genes: ackA (HMPREF0868_1316, D3R325)
  acetate + ATP = acetyl phosphate + ADP [RHEA:11352]

Pathway: acetyl-CoA biosynthesis (metabolic intermediate biosynthesis) in Mageeibacillus indolicus UPII9-5.
